A KEGG organism pathway
Organism: Methanoculleus receptaculi (Prokaryotes > Archaea > Methanobacteriota > Methanoculleus)
Projected from a reference pathway through KEGG orthologs, so not all of it need apply to this organism.

## Genes
  R6Y96_06350: 5-formyltetrahydrofolate cyclo-ligase [K01934; EC 6.3.3.2]
  glyA (R6Y96_08845): serine hydroxymethyltransferase [K00600; EC 2.1.2.1]
  R6Y96_10375: thymidylate synthase [K00560; EC 2.1.1.45]

The pathway described above: Folate transport and metabolism - Methanoculleus receptaculi
KEGG pathway mrc04981
Class: Organismal Systems > Digestive system
